L-serine biosynthesis in Flexilinea flocculi

Class: Amino-acid biosynthesis. Proteins placed by automatic annotation (unreviewed entries).

Sub-pathway: L-serine from 3-phospho-D-glycerate
Step 2 of 3: phosphoserine transaminase (EC 2.6.1.52). Genes: serC (ATC1_131561, A0A0S7BVN7)
  O-phospho-L-serine + 2-oxoglutarate = 3-phosphooxypyruvate + L-glutamate [RHEA:14329]
  4-(phosphooxy)-L-threonine + 2-oxoglutarate = (R)-3-hydroxy-2-oxo-4-phosphooxybutanoate + L-glutamate [RHEA:16573]
